Glycine, serine and threonine metabolism - Ornithobacterium rhinotracheale DSM 15997
KEGG pathway orh00260
Organism: Ornithobacterium rhinotracheale DSM 15997 (Prokaryotes > Bacteria > Bacteroidota > Ornithobacterium)
Projected from a reference pathway through KEGG orthologs, so not all of it need apply to this organism.
Class: Metabolism > Amino acid metabolism

Glycine cleavage system (module M00621, complete in this genome):
1. Glycine + Lipoylprotein <=> [Protein]-S8-aminomethyldihydrolipoyllysine + CO2 (R03425, EC 1.4.4.2). Catalysed by glycine cleavage system P protein (glycine dehydrogenase): Ornrh_1306.
2. [Protein]-S8-aminomethyldihydrolipoyllysine + Tetrahydrofolate <=> Dihydrolipoylprotein + 5,10-Methylenetetrahydrofolate + Ammonia (R04125, EC 2.1.2.10). Catalysed by glycine cleavage system T protein (aminomethyltransferase): Ornrh_2342.
3. Dihydrolipoylprotein => Lipoylprotein. Dihydrolipoylprotein + NAD+ <=> Lipoylprotein + NADH + H+ (R03815, EC 1.8.1.4). Catalysed by dihydrolipoyl dehydrogenase: Ornrh_1916, Ornrh_0516.
4. From the substrate of step 2: Glycine + Tetrahydrofolate => Ammonia + 5,10-Methylenetetrahydrofolate. Glycine + Tetrahydrofolate + NAD+ <=> 5,10-Methylenetetrahydrofolate + Ammonia + CO2 + NADH + H+ (R01221, EC 1.4.1.27). Catalysed by glycine cleavage system P protein (glycine dehydrogenase): Ornrh_1306; dihydrolipoyl dehydrogenase: Ornrh_1916, Ornrh_0516; glycine cleavage system T protein (aminomethyltransferase): Ornrh_2342; glycine cleavage system H protein: Ornrh_0723.

Serine biosynthesis, glycerate-3P => serine (module M00020, partly present):
1. 3-Phospho-D-glycerate <=> 3-Phosphonooxypyruvate. 3-Phospho-D-glycerate + NAD+ <=> 3-Phosphonooxypyruvate + NADH + H+ (R01513, EC 1.1.1.95). Catalysed by D-3-phosphoglycerate dehydrogenase / 2-oxoglutarate reductase: Ornrh_0174, Ornrh_1463.
2. 3-Phosphonooxypyruvate <=> O-Phospho-L-serine. O-Phospho-L-serine + 2-Oxoglutarate <=> 3-Phosphonooxypyruvate + L-Glutamate (R04173, EC 2.6.1.52). Catalysed by phosphoserine aminotransferase: Ornrh_0175.
3. O-Phospho-L-serine => L-Serine. Reaction R00582. No gene is listed for this step.

Further reactions:
- L-Aspartate => 4-Phospho-L-aspartate. ATP + L-Aspartate <=> ADP + 4-Phospho-L-aspartate (R00480, EC 2.7.2.4). Catalysed by aspartate kinase: Ornrh_0960.
- 4-Phospho-L-aspartate => L-Aspartate 4-semialdehyde. L-Aspartate 4-semialdehyde + Orthophosphate + NADP+ <=> 4-Phospho-L-aspartate + NADPH + H+ (R02291, EC 1.2.1.11). Catalysed by aspartate-semialdehyde dehydrogenase: Ornrh_1602.
- Glycine <=> L-Serine. 5,10-Methylenetetrahydrofolate + Glycine + H2O <=> Tetrahydrofolate + L-Serine (R00945, EC 2.1.2.1). Catalysed by glycine hydroxymethyltransferase: Ornrh_0036.
- L-Serine => Pyruvate. L-Serine <=> Pyruvate + Ammonia (R00220, EC 4.3.1.17, 4.3.1.19). Catalysed by L-serine dehydratase: Ornrh_2194; threonine dehydratase: Ornrh_1584.
- L-Serine + L-Homocysteine => L-Cystathionine. L-Serine + L-Homocysteine <=> L-Cystathionine + H2O (R01290, EC 4.2.1.22). Catalysed by cystathionine beta-synthase: Ornrh_2124.
- Glycine <=> L-2-Amino-3-oxobutanoic acid. Acetyl-CoA + Glycine <=> CoA + L-2-Amino-3-oxobutanoic acid (R00371, EC 2.3.1.29). Catalysed by glycine C-acetyltransferase: Ornrh_2122, Ornrh_0507.
- L-Threonine => 2-Oxobutanoate. L-Threonine <=> 2-Oxobutanoate + Ammonia (R00996, EC 4.3.1.19). Catalysed by threonine dehydratase: Ornrh_1584.
- L-Serine => L-Cysteine. L-Serine + Hydrogen sulfide <=> L-Cysteine + H2O (R00891, EC 4.2.1.22). Catalysed by cystathionine beta-synthase: Ornrh_2124.
- L-Serine => Phosphatidylserine. CDP-diacylglycerol + L-Serine <=> CMP + Phosphatidylserine (R01800, EC 2.7.8.8). Catalysed by CDP-diacylglycerol---serine O-phosphatidyltransferase: Ornrh_1952.
- L-Serine => L-Tryptophan. L-Serine + Indoleglycerol phosphate <=> L-Tryptophan + D-Glyceraldehyde 3-phosphate + H2O (R02722, EC 4.2.1.20). Catalysed by tryptophan synthase alpha chain: Ornrh_1512; tryptophan synthase beta chain: Ornrh_1511.
- 2-Phospho-D-glycerate <=> 3-Phospho-D-glycerate (R01518, EC 5.4.2.11, 5.4.2.12). Catalysed by 2,3-bisphosphoglycerate-dependent phosphoglycerate mutase: Ornrh_1452; 2,3-bisphosphoglycerate-independent phosphoglycerate mutase: Ornrh_1870.

Modules complete in this genome:
- Glycine cleavage system (M00621)
